Organism: Elaeis guineensis
Source: MapMan bin assignment (PLAZA 5.0)

Genes assigned to this bin (1):
- p5.00_sc00001_p0183

MapMan bin: Coenzyme metabolism > prenylquinone biosynthesis > ubiquinone biosynthesis > hexaprenyldihydroxybenzoate O-methyltransferase (COQ3)
Identifier: 7.8.3.2
Parent bin: Coenzyme metabolism > prenylquinone biosynthesis > ubiquinone biosynthesis
